Organism: Homo sapiens

Components:
1. TBC1D4 (TBC1 domain family member 4, UniProt O60343)
2. TBC1D1 (TBC1 domain family member 1, UniProt Q86TI0)

hu.MAP: huMAP3_08921.1
Evidence: machine learning method evidence used in automatic assertion (ECO:0008004)

Complex: Predicted complex TBC1D1-TBC1D4
Complex Portal accession: CPX-21820